# Protein modification > phosphorylation > CMGC protein kinase superfamily > CDK protein kinase families

Organism: Arabidopsis thaliana
Source: MapMan bin assignment (MapMan store resource 532)

Protein modification > phosphorylation > CMGC protein kinase superfamily > CDK protein kinase families > protein kinase (CDKA) (1):
- CDC2 (cell division control 2)

Protein modification > phosphorylation > CMGC protein kinase superfamily > CDK protein kinase families > protein kinase (CDKB) (4):
CDKB1;2, CDKB2;2, CDKB1;1, CDKB2;1

Protein modification > phosphorylation > CMGC protein kinase superfamily > CDK protein kinase families > protein kinase (CDKC) (2):
CDKC2 CDKC;1

Protein modification > phosphorylation > CMGC protein kinase superfamily > CDK protein kinase families > protein kinase (CDKD/CDK7) (3):
CDKD1;3, CDKD1;1, CAK4

Protein modification > phosphorylation > CMGC protein kinase superfamily > CDK protein kinase families > protein kinase (CDKE/CDK8) (1):
CDKE;1

Protein modification > phosphorylation > CMGC protein kinase superfamily > CDK protein kinase families > protein kinase (CDKF/CDK20) (1):
CAK1AT

Protein modification > phosphorylation > CMGC protein kinase superfamily > CDK protein kinase families > protein kinase (CDKG) (2):
- AT1G67580 (Protein kinase superfamily protein)
- AT5G63370 (Protein kinase superfamily protein)

Protein modification > phosphorylation > CMGC protein kinase superfamily > CDK protein kinase families > protein kinase (CDK9) (16):
AT1G74330, cdc2cAt, AT4G10010, AT1G33770, AT5G44290, AT1G09600, AT1G57700, AT1G54610, AT4G22940, AT3G01085, AT1G03740, IBS1, AT1G53050, AT3G05050, AT1G71530, AT5G50860

Identifier: 18.4.3.1
Parent bin: Protein modification > phosphorylation > CMGC protein kinase superfamily
Child terms with annotated genes: Protein modification > phosphorylation > CMGC protein kinase superfamily > CDK protein kinase families > protein kinase (CDKA) (1); Protein modification > phosphorylation > CMGC protein kinase superfamily > CDK protein kinase families > protein kinase (CDKB) (4); Protein modification > phosphorylation > CMGC protein kinase superfamily > CDK protein kinase families > protein kinase (CDKC) (2); Protein modification > phosphorylation > CMGC protein kinase superfamily > CDK protein kinase families > protein kinase (CDKD/CDK7) (3); Protein modification > phosphorylation > CMGC protein kinase superfamily > CDK protein kinase families > protein kinase (CDKE/CDK8) (1); Protein modification > phosphorylation > CMGC protein kinase superfamily > CDK protein kinase families > protein kinase (CDKF/CDK20) (1); Protein modification > phosphorylation > CMGC protein kinase superfamily > CDK protein kinase families > protein kinase (CDKG) (2); Protein modification > phosphorylation > CMGC protein kinase superfamily > CDK protein kinase families > protein kinase (CDK9) (16)
